Organism: Spirodela polyrhiza
Source: MapMan bin assignment (PLAZA 5.0)

Genes assigned to this bin (1):
- Spipo3G0033200

MapMan bin: RNA processing > pre-mRNA splicing > U2-type-intron-specific major spliceosome > U1 small nuclear ribonucleoprotein particle (snRNP) > protein factor (U1A)
Identifier: 16.2.1.1.2
Parent bin: RNA processing > pre-mRNA splicing > U2-type-intron-specific major spliceosome > U1 small nuclear ribonucleoprotein particle (snRNP)
